TCA cycle in Microbacterium testaceum StLB037
Subsystem of EMBL GEMs Microbacterium testaceum StLB037, a genome-scale metabolic model of Microbacterium testaceum StLB037. It holds 3 reactions and 5 genes.
The model file names no subsystems; reactions are grouped by the subsystem or pathway that their identifiers have in BiGG, VMH, KEGG or MetaCyc, so a group may be only a fragment of its pathway.

1. Pyruvate carboxylase, EC 6.4.1.1
   ATP + Bicarbonate + Pyruvate → ADP + H+ + Oxaloacetate + Phosphate  (cytosol)
   Genes: WP_013583214.1 or WP_043363230.1

2. Pyruvate dehydrogenase (dihydrolipoamide dehydrogenase) reversible, EC 1.8.1.4
   NAD+ + Dihydrolipoamide → H+ + NADH + Lipoamide  (cytosol)
   Genes: WP_013583220.1 or (WP_013583689.1 and WP_013583792.1)

3. Oxoglutarate dehydrogenase (lipoamide), EC 1.2.4.2
   2-Oxoglutarate + H+ + Lipoamide ⇌ CO2 + S Succinyldihydrolipoamide  (cytosol)

Genes: WP_013583214.1, WP_043363230.1, WP_013583220.1, WP_013583689.1, WP_013583792.1